Pathway: Insect hormone biosynthesis - Oratosquilla oratoria (Japanese mantis shrimp)
KEGG pathway oot00981
Organism: Oratosquilla oratoria (Japanese mantis shrimp) (Eukaryotes > Animals > other Arthropods > Crustaceans)
The steps and any description are KEGG's general ones. This genome's genes are matched to them by orthology.
Only part of this genome's gene assignments is listed here.
Class: Metabolism > Metabolism of terpenoids and polyketides

Molting hormone biosynthesis, insects, 2,22,25-trideoxyecdysone => ecdysone => 20-hydroxyecdysone (module M01013, partly present):
Step 1: 2,22,25-Trideoxyecdysone <=> 2,22-Dideoxyecdysone (R08133, EC 1.14.-.-). Catalysed by ecdysteroid 25-hydroxylase: 143017590.
Step 2: 2,22-Dideoxyecdysone => 2-Deoxyecdysone. 2,22-Dideoxyecdysone + Oxygen + 2 Reduced adrenal ferredoxin + 2 H+ <=> 2-Deoxyecdysone + 2 Oxidized adrenal ferredoxin + H2O (R08134, EC 1.14.15.44). Catalysed by 3-dehydro-2,22-dideoxyecdysone 22-hydroxylase: 143036448.
Step 3: 2-Deoxyecdysone => Ecdysone. Reaction R08135.
Step 4: Ecdysone => 20-Hydroxyecdysone. Reaction R02374.

Further reactions:
* 2-trans,6-trans-Farnesal => Farnesoic acid. 2-trans,6-trans-Farnesal + NAD+ + H2O <=> Farnesoic acid + NADH + H+ (R08146, EC 1.2.1.3). Catalysed by aldehyde dehydrogenase (NAD+): 143038575.
* Farnesoic acid => Methyl farnesoate. Farnesoic acid + S-Adenosyl-L-methionine <=> Methyl farnesoate + S-Adenosyl-L-homocysteine (R08147, EC 2.1.1.325). Catalysed by farsoic acid methyltransferase: 143025481.
* Juvenile hormone III => Juvenile hormone III acid. Juvenile hormone III + H2O <=> Juvenile hormone III acid + Methanol (R08149, EC 3.1.1.59). Catalysed by juvenile-hormone esterase: 143041513.
* (10S)-Juvenile hormone III diol => (10S)-Juvenile hormone III acid diol. (10S)-Juvenile hormone III diol + H2O <=> (10S)-Juvenile hormone III acid diol + Methanol (R08150, EC 3.1.1.59). Catalysed by juvenile-hormone esterase: 143041513.
* 20-Hydroxyecdysone <=> 20,26-Dihydroxyecdysone (R08143, EC 1.14.-.-). Catalysed by 26-hydroxylase: Cyp18a1 (143021252).
* 7-Dehydrocholesterol <=> 14alpha-Hydroxy-5beta-cholest-7-ene-3,6-dione (R08132). Catalysed by cytochrome P450 family 307 subfamily A: 143021724.
* 14alpha-Hydroxy-5beta-cholest-7-ene-3,6-dione <=> 2,22-Dideoxy-3-dehydroecdysone (R08136, EC 1.14.-.-). Catalysed by ecdysteroid 25-hydroxylase: 143017590.
* 2,22-Dideoxy-3-dehydroecdysone => 3-Dehydro-2-deoxyecdysone. 2,22-Dideoxy-3-dehydroecdysone + Oxygen + 2 Reduced adrenal ferredoxin + 2 H+ <=> 3-Dehydro-2-deoxyecdysone + 2 Oxidized adrenal ferredoxin + H2O (R08138, EC 1.14.15.44). Catalysed by 3-dehydro-2,22-dideoxyecdysone 22-hydroxylase: 143036448.
